Organism: Streptomyces triticirhizae. Proteins placed by automatic annotation (unreviewed entries).

Sub-pathway: pyridoxine 5'-phosphate from D-erythrose 4-phosphate
Step 3 of 5: phosphoserine transaminase (EC 2.6.1.52). Genes: serC (EBN88_13065, A0A3M2LW51)
  O-phospho-L-serine + 2-oxoglutarate = 3-phosphooxypyruvate + L-glutamate [RHEA:14329]
  4-(phosphooxy)-L-threonine + 2-oxoglutarate = (R)-3-hydroxy-2-oxo-4-phosphooxybutanoate + L-glutamate [RHEA:16573]

Pathway: pyridoxine 5'-phosphate biosynthesis (cofactor biosynthesis) in Streptomyces triticirhizae.
